MapMan bin: Photosynthesis > calvin cycle > ribulose-1,5-bisphosphat carboxylase/oxygenase (RuBisCo) activity > RuBisCo heterodimer
Species: Carica papaya
Database: MapMan bin assignment (PLAZA 5.0)
Identifier: 1.2.1.1
Parent bin: Photosynthesis > calvin cycle > ribulose-1,5-bisphosphat carboxylase/oxygenase (RuBisCo) activity
Child terms with annotated genes: Photosynthesis > calvin cycle > ribulose-1,5-bisphosphat carboxylase/oxygenase (RuBisCo) activity > RuBisCo heterodimer > small subunit (4)

Photosynthesis > calvin cycle > ribulose-1,5-bisphosphat carboxylase/oxygenase (RuBisCo) activity > RuBisCo heterodimer > small subunit (4):
- Cpa.g.sc1.37
- Cpa.g.sc1.38
- Cpa.g.sc1021.2
- Cpa.g.sc282.14
